Organism: Diaporthe helianthi. Proteins placed by automatic annotation (unreviewed entries).

Member: gluconokinase (EC 2.7.1.12). Genes: DHEL01_v210303 (A0A2P5HM21), DHEL01_v209680 (A0A2P5HNV8), DHEL01_v208425 (A0A2P5HSD4)
  D-gluconate + ATP = 6-phospho-D-gluconate + ADP + H(+) [RHEA:19433]

Pathway: D-gluconate degradation (carbohydrate acid metabolism) in Diaporthe helianthi.
